Pyridoxine 5'-phosphate biosynthesis in Sphingomonas rubra

Class: Cofactor biosynthesis. Proteins placed by automatic annotation (unreviewed entries).

Sub-pathway: pyridoxine 5'-phosphate from D-erythrose 4-phosphate
Step 4 of 5: 4-hydroxythreonine-4-phosphate dehydrogenase (EC 1.1.1.262). Genes: pdxA (SAMN04488241_101229, A0A1I5PTY4)
  4-(phosphooxy)-L-threonine + NAD(+) = 3-amino-2-oxopropyl phosphate + CO2 + NADH [RHEA:32275]
Step 5 of 5: pyridoxine 5'-phosphate synthase (EC 2.6.99.2). Genes: pdxJ (SAMN04488241_10733, A0A1I5T435)
  3-amino-2-oxopropyl phosphate + 1-deoxy-D-xylulose 5-phosphate = pyridoxine 5'-phosphate + phosphate + 2 H2O + H(+) [RHEA:15265]
